Alanine and Aspartate Metabolism in Porphyrobacter mercurialis Coronado
Subsystem of EMBL GEMs Porphyrobacter mercurialis Coronado, a genome-scale metabolic model of Porphyrobacter mercurialis Coronado. It holds 5 reactions and 6 genes.
The model file names no subsystems; reactions are grouped by the subsystem or pathway that their identifiers have in BiGG, VMH, KEGG or MetaCyc, so a group may be only a fragment of its pathway.

reaction | equation | compartment | EC | gene rule | PMID
ALAR: Alanine racemase | L-Alanine <-> D-Alanine | cytosol | 5.1.1.1 | WP_039094690.1 | -
ALATA_L: L-alanine transaminase | 2-Oxoglutarate + L-Alanine <-> L-Glutamate + Pyruvate | cytosol | 2.6.1.2 | WP_039096824.1 | -
ASPTA: Aspartate transaminase | 2-Oxoglutarate + L-Aspartate <-> L-Glutamate + Oxaloacetate | cytosol | 2.6.1.1 | WP_039096940.1 or WP_039097408.1 | -
ASNN: L-asparaginase | L-Asparagine + H2O -> L-Aspartate + Ammonium | cytosol | 3.5.1.38 | WP_081996192.1 | -
ASPO1: L-aspartate oxidase | L-Aspartate + H2O + O2 -> Hydrogen peroxide + Ammonium + Oxaloacetate | cytosol | 1.4.3.2 | WP_039096875.1 | -